Pathway: Acarbose and validamycin biosynthesis - Pseudomonas viridiflava
KEGG pathway pvd00525
Organism: Pseudomonas viridiflava (Prokaryotes > Bacteria > other Gammaproteobacteria > Pseudomonas)
Genes are placed on KEGG's reference pathway by orthology. The organism may not use every step.
Only part of this genome's gene assignments is listed here.
Class: Metabolism > Biosynthesis of other secondary metabolites

Reactions
D-Glucose 1-phosphate => dTDP-glucose. dTTP + D-Glucose 1-phosphate <=> Diphosphate + dTDP-glucose (R02328, EC 2.7.7.24). Catalysed by glucose-1-phosphate thymidylyltransferase: rmlA2 (CFBP1590__4419), rmlA (CFBP1590__5238).
dTDP-glucose => dTDP-4-oxo-6-deoxy-D-glucose. dTDP-glucose <=> dTDP-4-oxo-6-deoxy-D-glucose + H2O (R06513, EC 4.2.1.46). Catalysed by dTDP-glucose 4,6-dehydratase: rfbB (CFBP1590__4417), rfbB1 (CFBP1590__5237).
